Alternate Carbon Metabolism in Mycoplasma felifaucium ATCC 43428
Subsystem of EMBL GEMs Mycoplasma felifaucium ATCC 43428, a genome-scale metabolic model of Mycoplasma felifaucium ATCC 43428. It holds 26 reactions and 15 genes.
The model file names no subsystems; reactions are grouped by the subsystem or pathway that their identifiers have in BiGG, VMH, KEGG or MetaCyc, so a group may be only a fragment of its pathway.

1. S-Propane-1,2-diol facilitated transport (12PPDt)
   (S)-Propane-1,2-diol [extracellular space] ⇌ (S)-Propane-1,2-diol [cytosol]

2. Lacaldehyde reductase (S-propane-1,2-diol forming) (LCARS), EC 1.1.1.77
   H+ + L-Lactaldehyde + NADH ⇌ (S)-Propane-1,2-diol + NAD+  (cytosol)
   Genes: WP_027334551.1

3. Alcohol dehydrogenase (glycerol) (ALCD19), EC 1.1.1.72
   D-Glyceraldehyde + H+ + NADH ⇌ Glycerol + NAD+  (cytosol)

4. Arginine deiminase (ARGDr), EC 3.5.3.6
   L-Arginine + H2O → L-Citrulline + Ammonium  (cytosol)
   Genes: WP_027334796.1

5. D-fructose 6-phosphate phosphatase (F6PP)
   D-Fructose 6-phosphate + H2O → D-Fructose + Phosphate  (cytosol)
   Genes: WP_027334662.1 or WP_027335048.1 or WP_036436316.1

6. Xylose isomerase (XYLI2), EC 5.3.1.5
   D-Glucose ⇌ D-Fructose  (cytosol)

7. Fatty acid oxidation (Butanoyl-CoA ) (FAO4)
   Butanoyl-CoA + FAD + H2O + NAD+ → Acetoacetyl-CoA + FADH2 + H+ + NADH  (cytosol)

8. Fructose-1-phosphate kinase (FRUK), EC 2.7.1.56
   ATP + D-Fructose 1-phosphate → ADP + D-Fructose 1,6-bisphosphate + H+  (cytosol)

9. Glycerol-3-phosphate dehydrogenase (NADP) (G3PD2), EC 1.1.1.94
   Glycerol 3-phosphate + NADP+ ⇌ Dihydroxyacetone phosphate + H+ + NADPH  (cytosol)
   Genes: WP_027334589.1

10. Hydroxypyruvate reductase (NADH) (HPYRRx), EC 1.1.1.81
   H+ + Hydroxypyruvate + NADH → (R)-Glycerate + NAD+  (cytosol)
   Genes: WP_027334621.1

11. Phosphoglucomutase (PGMT), EC 5.4.2.5
   D-Glucose 1-phosphate ⇌ D-Glucose 6-phosphate  (cytosol)
   Genes: WP_027335097.1

12. Phosphomannomutase (PMANM), EC 5.4.2.8
   D-Mannose 1-phosphate ⇌ D-Mannose 6-phosphate  (cytosol)
   Genes: WP_027334718.1

13. Mannose 6-phosphate phosphatase (MN6PP)
   H2O + D-Mannose 6-phosphate → D-Mannose + Phosphate  (cytosol)
   Genes: WP_027334662.1 or WP_027335048.1 or WP_036436316.1

14. Hexokinase (D-mannose:ATP) (HEX4), EC 2.7.1.7
   ATP + D-Mannose → ADP + H+ + D-Mannose 6-phosphate  (cytosol)

15. Phosphopentomutase (PPM), EC 5.4.2, 5.4.2.2, 5.4.2.7
   Alpha-D-Ribose 1-phosphate ⇌ Alpha-D-Ribose 5-phosphate  (cytosol)
   Genes: WP_027334867.1

16. Ribose 5-phosphate phosphatase (R5PP)
   H2O + Alpha-D-Ribose 5-phosphate → Phosphate + D-Ribose  (cytosol)
   Genes: WP_027334662.1 or WP_027335048.1 or WP_036436316.1

17. Ribokinase (RBK), EC 2.7.1.15
   ATP + D-Ribose → ADP + H+ + Alpha-D-Ribose 5-phosphate  (cytosol)

18. Phosphopentomutase 2 (deoxyribose) (PPM2), EC 5.4.2.7
   2-Deoxy-D-ribose 1-phosphate ⇌ 2-Deoxy-D-ribose 5-phosphate  (cytosol)
   Genes: WP_027334867.1

19. Deoxyribose-phosphate aldolase (DRPA), EC 4.1.2.4
   2-Deoxy-D-ribose 5-phosphate → Acetaldehyde + Glyceraldehyde 3-phosphate  (cytosol)
   Genes: WP_036436063.1

20. Aldehyde dehydrogenase (acetaldehyde, NAD) (ALDD2x), EC 1.2.1.5
   Acetaldehyde + H2O + NAD+ → Acetate + 2 H+ + NADH  (cytosol)
   Genes: WP_027334551.1

21. UDPgalactose pyrophosphohydrolase (UDPGALPpp), EC 3.6.1.45
   H2O + UDPgalactose → Alpha-D-Galactose 1-phosphate + 2 H+ + UMP  (periplasm)
   Genes: WP_027334986.1

22. D-galactose 1-phosphatase (GAL1PPpp), EC 3.1.3.94
   Alpha-D-Galactose 1-phosphate + H2O → D-Galactose + Phosphate  (periplasm)
   Genes: WP_027334709.1

23. UDPglucose pyrophosphohydrolase (UDPGPpp), EC 3.6.1.9
   H2O + UDPglucose → D-Glucose 1-phosphate + 2 H+ + UMP  (periplasm)
   Genes: WP_027334986.1

24. Acetate-CoA ligase (ADP-forming) (ACCOAL), EC 6.2.1.13
   ATP + CoA + Propionate (n-C3:0) → ADP + Phosphate + Propanoyl-CoA  (cytosol)

25. Phosphate acetyltransferase (PTA2), EC 2.3.1.8
   Phosphate + Propanoyl-CoA → CoA + Propanoyl phosphate  (cytosol)
   Genes: WP_027334916.1

26. Propionate kinase (PPAKr), EC 2.7.2.15
   ADP + Propanoyl phosphate ⇌ ATP + Propionate (n-C3:0)  (cytosol)
   Genes: WP_027334915.1